Cellular respiration > oxidative phosphorylation > alternative NAD(P)H dehydrogenase activities > type-II NAD(P)H dehydrogenase activities
Anthoceros agrestis, MapMan bin assignment (PLAZA 5.0)

Identifier: 2.4.2.1
Parent bin: Cellular respiration > oxidative phosphorylation > alternative NAD(P)H dehydrogenase activities
Child terms with annotated genes: Cellular respiration > oxidative phosphorylation > alternative NAD(P)H dehydrogenase activities > type-II NAD(P)H dehydrogenase activities > NAD(P)H dehydrogenase (NDB) (1); Cellular respiration > oxidative phosphorylation > alternative NAD(P)H dehydrogenase activities > type-II NAD(P)H dehydrogenase activities > NAD(P)H dehydrogenase (NDC) (1)

Cellular respiration > oxidative phosphorylation > alternative NAD(P)H dehydrogenase activities > type-II NAD(P)H dehydrogenase activities > NAD(P)H dehydrogenase (NDB) (1):
AagrBONN_evm.TU.Sc2ySwM_362.200

Cellular respiration > oxidative phosphorylation > alternative NAD(P)H dehydrogenase activities > type-II NAD(P)H dehydrogenase activities > NAD(P)H dehydrogenase (NDC) (1):
AagrBONN_evm.TU.Sc2ySwM_228.1808
